CDP-diacylglycerol biosynthesis in Elysia chlorotica

Class: Phospholipid metabolism. Proteins placed by automatic annotation (unreviewed entries).

Sub-pathway: CDP-diacylglycerol from sn-glycerol 3-phosphate
Step 3 of 3: phosphatidate cytidylyltransferase (EC 2.7.7.41). Genes: EGW08_019107 (A0A433SV16), EGW08_011241 (A0A433THI7)
  a 1,2-diacyl-sn-glycero-3-phosphate + CTP + H(+) = a CDP-1,2-diacyl-sn-glycerol + diphosphate [RHEA:16229]
